Clusters of the STRING functional association network
Organism: Arachis hypogaea

Mostly uncharacterized, incl. Protein MULTIPLE CHLOROPLAST DIVISION SITE 1, and Wound-induced protein WI12: Ahy_B10g104978, Ahy_B08g094030, Ahy_B05g076664, Ahy_B05g078845, Ahy_B04g070382, Ahy_B04g071253, Ahy_B03g067176, Ahy_B03g068454, Ahy_B03g068854, Ahy_B01g051456, Ahy_A10g047267, Ahy_A08g037779, Ahy_A08g039360, Ahy_A07g034924, Ahy_A05g024732, Ahy_A05g025180, Ahy_A04g017054, Ahy_A04g018939, Ahy_A04g020710, Ahy_A03g015711, Ahy_A03g016384, Ahy_A03g016385, Ahy_A03g016811, Ahy_A02g008407, Ahy_A01g002092
Mixed, incl. Protein MULTIPLE CHLOROPLAST DIVISION SITE 1, and Wound-induced protein WI12: Ahy_B10g104978, Ahy_B08g094030, Ahy_B05g076664, Ahy_B05g078845, Ahy_B04g071253, Ahy_B03g067176, Ahy_B03g068454, Ahy_B03g068854, Ahy_B01g051456, Ahy_A08g037779, Ahy_A08g039360, Ahy_A07g034924, Ahy_A04g017054, Ahy_A04g018939, Ahy_A04g020710, Ahy_A03g016384, Ahy_A03g016385, Ahy_A03g016811, Ahy_A02g008407, Ahy_A01g002092
Mixed, incl. BTB/POZ domain-containing protein, and Transcription factor MYC1-like, bHLH domain: Ahy_B10g104978, Ahy_B05g076664, Ahy_B05g078845, Ahy_B03g067176, Ahy_B03g068454, Ahy_B03g068854, Ahy_B01g051456, Ahy_A08g039360, Ahy_A07g034924, Ahy_A04g017054, Ahy_A04g018939, Ahy_A04g020710, Ahy_A03g016385, Ahy_A03g016811, Ahy_A01g002092
Mixed, incl. BTB/POZ domain-containing protein, and Transcription factor MYC1-like, bHLH domain: Ahy_B10g104978, Ahy_B05g078845, Ahy_B03g067176, Ahy_B03g068454, Ahy_B03g068854, Ahy_B01g051456, Ahy_A07g034924, Ahy_A03g016385, Ahy_A03g016811, Ahy_A01g002092
Mixed, incl. Transcription factor MYC1-like, bHLH domain, and BTB/POZ domain-containing protein: Ahy_B03g068854, Ahy_B01g051456, Ahy_A03g016385, Ahy_A03g016811, Ahy_A01g002092
Mixed, incl. Protein MULTIPLE CHLOROPLAST DIVISION SITE 1, and BTB/POZ domain-containing protein: Ahy_B10g104978, Ahy_B05g078845, Ahy_B03g067176, Ahy_B03g068454, Ahy_A07g034924
Mixed, incl. Wound-induced protein WI12, and Glycosyltransferase family 92: Ahy_B05g076664, Ahy_A08g039360, Ahy_A04g017054, Ahy_A04g018939, Ahy_A04g020710
Mixed, incl. Protein MULTIPLE CHLOROPLAST DIVISION SITE 1, and Wound-induced protein WI12: Ahy_B08g094030, Ahy_B04g071253, Ahy_A08g037779, Ahy_A03g016384, Ahy_A02g008407
Mixed, incl. Glycosyltransferase family 92, and Armadillo/beta-catenin-like repeat: Ahy_B04g070382, Ahy_A10g047267, Ahy_A05g024732, Ahy_A05g025180, Ahy_A03g015711
Glycosyltransferase HPAT/SRGT1-like, and Protein EXORDIUM-like: A0A444WPK5, Ahy_B10g101235, Ahy_B10g106038, Ahy_B04g070182, Ahy_A10g047215, Ahy_A03g010579
Mostly uncharacterized, incl. Wound-induced protein WI12, and NAC domain-containing protein SOG1-like: Ahy_B10g102191, Ahy_B09g099017, Ahy_B08g093118, Ahy_B08g093744, Ahy_B07g087174, Ahy_B07g088527, Ahy_B06g084571, Ahy_B06g084960, Ahy_B04g069272, Ahy_B01g055897, Ahy_A09g041829, Ahy_A09g044542, Ahy_A08g040044, Ahy_A07g031429, Ahy_A07g031928, Ahy_A07g031923, Ahy_A07g032585, Ahy_A07g037413, Ahy_A06g029909, Ahy_A04g017779, Ahy_A04g018198, Ahy_A04g020486, Ahy_A03g015400, Ahy_A02g004980, Ahy_A02g008740
Mostly uncharacterized, incl. NAC domain-containing protein SOG1-like, and Protein SOSEKI, magnoliopsida: Ahy_B10g102191, Ahy_B08g093744, Ahy_B07g088527, Ahy_B06g084571, Ahy_B06g084960, Ahy_B04g069272, Ahy_B01g055897, Ahy_A09g041829, Ahy_A07g031429, Ahy_A07g031928, Ahy_A07g031923, Ahy_A07g037413, Ahy_A06g029909, Ahy_A04g020486, Ahy_A03g015400, Ahy_A02g004980, Ahy_A02g008740
Mixed, incl. Protein SOSEKI, magnoliopsida, and Beta-glucuronidase activity: Ahy_B07g088527, Ahy_B04g069272, Ahy_B01g055897, Ahy_A09g041829, Ahy_A07g031429, Ahy_A07g037413, Ahy_A03g015400, Ahy_A02g008740
Mixed, incl. NAC domain-containing protein SOG1-like, and Detection of hormone stimulus: Ahy_B10g102191, Ahy_B06g084571, Ahy_B06g084960, Ahy_A07g031923, Ahy_A02g004980
Mixed, incl. Response to low humidity, and Plantacyanin: Ahy_B05g076496, Ahy_B02g059689, Ahy_A10g047230, Ahy_A06g030158, Ahy_A03g012402, Ahy_A03g016144
NAD(P)H oxidase H2O2-forming activity, and Calcium-dependent protein kinase activity: Ahy_B06g084887, Ahy_B03g068251, Ahy_B01g052917, Ahy_A03g013078, Ahy_A03g016663, Ahy_A01g003550
Mixed, incl. Endodermal cell fate commitment, and Seed maturation protein: Ahy_B03g062564, Ahy_B03g067678, Ahy_A08g038207, Ahy_A06g026477, Ahy_A03g015712
Mostly uncharacterized, incl. Exine, and Molecular chaperone regulator BAG: Ahy_B08g089192, Ahy_B08g091335, Ahy_B08g093017, Ahy_B06g084529, Ahy_B05g074070, Ahy_B05g079701, Ahy_B04g069264, Ahy_B03g066827, Ahy_B03g067672, Ahy_B02g057323, Ahy_B01g052546, Ahy_B01g052738, Ahy_A10g047520, Ahy_A10g050080, Ahy_A09g042458, Ahy_A08g037632, Ahy_A08g038447, Ahy_A08g039820, Ahy_A08g040101, Ahy_A07g034632, Ahy_A07g037036, Ahy_A06g029503, Ahy_A05g022604, Ahy_A04g020221, Ahy_A04g021388, Ahy_A03g010118, Ahy_A03g010302, Ahy_A03g012435, Ahy_A03g013539, Ahy_A03g015253, Ahy_A02g005097, Ahy_A02g005451, Ahy_A02g005992, Ahy_A02g008395
Mostly uncharacterized, incl. Molecular chaperone regulator BAG, and Multicellular organism growth: Ahy_B08g091335, Ahy_B05g074070, Ahy_B05g079701, Ahy_B04g069264, Ahy_B03g067672, Ahy_B02g057323, Ahy_B01g052738, Ahy_A10g047520, Ahy_A09g042458, Ahy_A08g037632, Ahy_A08g038447, Ahy_A08g040101, Ahy_A07g034632, Ahy_A06g029503, Ahy_A04g020221, Ahy_A03g010118, Ahy_A03g010302, Ahy_A03g012435, Ahy_A02g005097, Ahy_A02g005451
Mostly uncharacterized, incl. Multicellular organism growth, and GAGA binding protein-like family: Ahy_B08g091335, Ahy_B05g079701, Ahy_B03g067672, Ahy_B02g057323, Ahy_A10g047520, Ahy_A08g040101, Ahy_A07g034632, Ahy_A03g010118, Ahy_A03g010302, Ahy_A03g012435, Ahy_A02g005451
Mixed, incl. Exine, and Receptor-like protein kinase FERONIA-like: Ahy_B03g067672, Ahy_B02g057323, Ahy_A08g040101, Ahy_A07g034632, Ahy_A03g010118
Mixed, incl. Molecular chaperone regulator BAG, and Legume lectin, alpha chain, conserved site: Ahy_B05g074070, Ahy_B01g052738, Ahy_A08g037632, Ahy_A04g020221, Ahy_A02g005097
Mostly uncharacterized, incl. KIX domain, and Plantacyanin: Ahy_B08g089192, Ahy_B08g093017, Ahy_B06g084529, Ahy_B03g066827, Ahy_B01g052546, Ahy_A10g050080, Ahy_A08g039820, Ahy_A07g037036, Ahy_A05g022604, Ahy_A04g021388, Ahy_A03g013539, Ahy_A03g015253, Ahy_A02g008395
Mixed, incl. KIX domain, and Exine: Ahy_B08g093017, Ahy_B03g066827, Ahy_B01g052546, Ahy_A08g039820, Ahy_A07g037036, Ahy_A05g022604, Ahy_A03g013539
Mostly uncharacterized, incl. Protein of unknown function DUF868, plant, and Protein MIZU-KUSSEI 1-like, plant: A0A444WT60, Ahy_B10g100577, Ahy_B10g100640, Ahy_B10g101572, Ahy_B10g102093, Ahy_B10g102317, Ahy_B10g102682, Ahy_B10g104543, Ahy_A09g043869, Ahy_B09g100134, Ahy_B09g099895, Ahy_B08g092705, Ahy_B08g092755, Ahy_B08g093945, Ahy_B06g079844, Ahy_B06g083038, Ahy_B06g085736, Ahy_B05g074221, Ahy_B05g078608, Ahy_B04g072593, Ahy_B03g063087, Ahy_A03g016408, Ahy_B03g068492, Ahy_B02g061454, Ahy_A10g047576, Ahy_A09g042600, Ahy_A08g039288, Ahy_A08g039454, Ahy_A07g031895, Ahy_A07g034577, Ahy_A05g023831, Ahy_A05g023825, Ahy_A04g019635, Ahy_A03g014825, Ahy_A03g015497, Ahy_A03g015709, Ahy_A03g016371, Ahy_A03g016376, Ahy_A03g016404, Ahy_A03g016852, Ahy_A03g017000, Ahy_A02g005663, Ahy_A02g007773, Ahy_A02g009912, Ahy_A01g003094, Ahy_A01g003152
Mostly uncharacterized, incl. Protein of unknown function DUF868, plant, and Protein MIZU-KUSSEI 1-like, plant: Ahy_B10g100640, Ahy_B10g101572, Ahy_B10g102093, Ahy_B10g102317, Ahy_B10g102682, Ahy_B10g104543, Ahy_B09g100134, Ahy_B09g099895, Ahy_B08g092705, Ahy_B08g092755, Ahy_B08g093945, Ahy_B06g079844, Ahy_B06g083038, Ahy_B06g085736, Ahy_B05g074221, Ahy_B05g078608, Ahy_B04g072593, Ahy_B03g063087, Ahy_A03g016408, Ahy_B03g068492, Ahy_B02g061454, Ahy_A09g042600, Ahy_A08g039288, Ahy_A08g039454, Ahy_A07g031895, Ahy_A07g034577, Ahy_A05g023831, Ahy_A05g023825, Ahy_A04g019635, Ahy_A03g014825, Ahy_A03g015497, Ahy_A03g015709, Ahy_A03g016371, Ahy_A03g016376, Ahy_A03g016404, Ahy_A03g016852, Ahy_A03g017000, Ahy_A02g005663, Ahy_A02g009912, Ahy_A01g003094, Ahy_A01g003152
Mixed, incl. Protein of unknown function DUF868, plant, and Protein MIZU-KUSSEI 1-like, plant: Ahy_B10g100640, Ahy_B10g102093, Ahy_B10g102317, Ahy_B10g104543, Ahy_B09g099895, Ahy_B08g092755, Ahy_B08g093945, Ahy_B06g079844, Ahy_B06g083038, Ahy_B06g085736, Ahy_B05g074221, Ahy_B05g078608, Ahy_B04g072593, Ahy_B03g063087, Ahy_A03g016408, Ahy_B03g068492, Ahy_B02g061454, Ahy_A09g042600, Ahy_A08g039454, Ahy_A05g023831, Ahy_A04g019635, Ahy_A03g014825, Ahy_A03g015497, Ahy_A03g015709, Ahy_A03g016371, Ahy_A03g016376, Ahy_A03g016404, Ahy_A03g016852, Ahy_A02g005663, Ahy_A01g003152
Mostly uncharacterized, incl. Protein of unknown function DUF868, plant, and Cortical endoplasmic reticulum: Ahy_B10g100640, Ahy_B10g104543, Ahy_B09g099895, Ahy_B08g092755, Ahy_B06g079844, Ahy_B06g083038, Ahy_B05g078608, Ahy_B03g063087, Ahy_A03g016408, Ahy_B02g061454, Ahy_A03g014825, Ahy_A03g015497, Ahy_A03g016371, Ahy_A03g016376, Ahy_A03g016404, Ahy_A02g005663, Ahy_A01g003152
Mostly uncharacterized, incl. Cortical endoplasmic reticulum, and Wound-induced protein WI12: Ahy_B09g099895, Ahy_B08g092755, Ahy_B06g083038, Ahy_B05g078608, Ahy_B03g063087, Ahy_A03g016408, Ahy_B02g061454, Ahy_A03g015497, Ahy_A03g016376, Ahy_A02g005663, Ahy_A01g003152
Mixed, incl. Protein of unknown function DUF868, plant, and DESIGUAL/Modifying wall lignin-1/2: Ahy_B09g099895, Ahy_B06g083038, Ahy_B05g078608, Ahy_A03g016408, Ahy_A02g005663
Mixed, incl. Protein MIZU-KUSSEI 1-like, plant, and Protein of unknown function DUF868, plant: Ahy_B10g102093, Ahy_B10g102317, Ahy_B08g093945, Ahy_B06g085736, Ahy_B05g074221, Ahy_B04g072593, Ahy_B03g068492, Ahy_A09g042600, Ahy_A08g039454, Ahy_A05g023831, Ahy_A04g019635, Ahy_A03g015709, Ahy_A03g016852
Mixed, incl. Xyloglucan biosynthetic process, and Protein MIZU-KUSSEI 1-like, plant: Ahy_B10g102093, Ahy_B10g102317, Ahy_B06g085736, Ahy_B04g072593, Ahy_B03g068492, Ahy_A09g042600, Ahy_A08g039454, Ahy_A05g023831
Mixed, incl. Protein MIZU-KUSSEI 1-like, plant, and Protein of unknown function DUF868, plant: Ahy_B08g093945, Ahy_B05g074221, Ahy_A04g019635, Ahy_A03g015709, Ahy_A03g016852
Mixed, incl. Cholesterol-capturing domain, and FCS-Like Zinc finger 1/2/3: Ahy_B10g101572, Ahy_B10g102682, Ahy_B09g100134, Ahy_B08g092705, Ahy_A07g031895, Ahy_A07g034577, Ahy_A02g009912, Ahy_A01g003094
Mostly uncharacterized, incl. F-box protein SNE/GID2, and NAC domain-containing protein SOG1-like: Ahy_B10g101303, Ahy_B08g089625, Ahy_A07g031143, Ahy_B07g088871, Ahy_B06g085410, Ahy_B06g085653, Ahy_B03g061960, Ahy_B03g062191, Ahy_B03g066121, Ahy_B03g067981, Ahy_B03g068022, Ahy_B01g053056, Ahy_B01g054943, Ahy_A09g042089, Ahy_A09g043959, Ahy_A07g031083, Ahy_A06g030512, Ahy_A05g022390, Ahy_A04g019735, Ahy_A03g011033, Ahy_A03g012646, Ahy_A03g014512, Ahy_A03g014534, Ahy_A03g016401, Ahy_A03g016368, Ahy_A02g009103, Ahy_A01g001868
Mixed, incl. F-box protein SNE/GID2, and Protein of unknown function DUF868, plant: Ahy_B06g085653, Ahy_B03g061960, Ahy_B03g068022, Ahy_B01g054943, Ahy_A09g042089, Ahy_A07g031083, Ahy_A06g030512, Ahy_A05g022390, Ahy_A04g019735, Ahy_A03g014512, Ahy_A03g016368, Ahy_A02g009103, Ahy_A01g001868
Mixed, incl. F-box protein SNE/GID2, and Protein of unknown function DUF868, plant: Ahy_A07g031083, Ahy_A06g030512, Ahy_A05g022390, Ahy_A03g014512, Ahy_A02g009103
Mixed, incl. GAGA binding protein-like family, and Protein of unknown function DUF868, plant: Ahy_B06g085653, Ahy_B03g061960, Ahy_B03g068022, Ahy_B01g054943, Ahy_A04g019735
Mixed, incl. NAC domain-containing protein SOG1-like, and RPM1-interacting protein 4/NOI4: Ahy_B10g101303, Ahy_B08g089625, Ahy_A07g031143, Ahy_B06g085410, Ahy_B03g062191, Ahy_B03g066121, Ahy_B03g067981, Ahy_B01g053056, Ahy_A03g011033, Ahy_A03g012646, Ahy_A03g014534, Ahy_A03g016401
Mixed, incl. NAC domain-containing protein SOG1-like, and DESIGUAL/Modifying wall lignin-1/2: Ahy_B08g089625, Ahy_B03g062191, Ahy_B03g067981, Ahy_A03g011033, Ahy_A03g014534
